GDP-L-fucose biosynthesis via de novo pathway in Parvularcula marina

Class: Nucleotide-sugar biosynthesis. Proteins placed by automatic annotation (unreviewed entries).

Sub-pathway: GDP-L-fucose from GDP-alpha-D-mannose
Step 2 of 2: GDP-L-fucose synthase (EC 1.1.1.271). Genes: fcl (DX908_03770, A0A371RG92)
  GDP-beta-L-fucose + NADP(+) = GDP-4-dehydro-alpha-D-rhamnose + NADPH + H(+) [RHEA:18885]
